Organism: Slackia faecicanis. Proteins placed by automatic annotation (unreviewed entries).

Sub-pathway: pyridoxine 5'-phosphate from D-erythrose 4-phosphate
Step 3 of 5: phosphoserine transaminase (EC 2.6.1.52). Genes: serC (DMP07_08235, A0A3N0AEG3)
  4-(phosphooxy)-L-threonine + 2-oxoglutarate = (R)-3-hydroxy-2-oxo-4-phosphooxybutanoate + L-glutamate [RHEA:16573]
  O-phospho-L-serine + 2-oxoglutarate = 3-phosphooxypyruvate + L-glutamate [RHEA:14329]

Pathway: pyridoxine 5'-phosphate biosynthesis (cofactor biosynthesis) in Slackia faecicanis.
